MapMan bin: RNA processing > organelle machinery > post-transcriptional gene expression regulation > plastidial mRNA chaperone (RLSB/BSF)
Species: Brassica rapa
Database: MapMan bin assignment (PLAZA 5.0)
Identifier: 16.11.5.1
Parent bin: RNA processing > organelle machinery > post-transcriptional gene expression regulation

Genes assigned to this bin (1):
- BraA07t31352Z
